Protein glycosylation in Dendroctonus ponderosae

Class: Protein modification. Proteins placed by automatic annotation (unreviewed entries).

Member: dolichyl-phosphate-mannose--protein mannosyltransferase (EC 2.4.1.109). Genes: J3JYN2
  a di-trans,poly-cis-dolichyl beta-D-mannosyl phosphate + L-seryl-[protein] = 3-O-(alpha-D-mannosyl)-L-seryl-[protein] + a di-trans,poly-cis-dolichyl phosphate + H(+) [RHEA:17377]
  a di-trans,poly-cis-dolichyl beta-D-mannosyl phosphate + L-threonyl-[protein] = 3-O-(alpha-D-mannosyl)-L-threonyl-[protein] + a di-trans,poly-cis-dolichyl phosphate + H(+) [RHEA:53396]
Member: GDP-Man:Man1GlcNAc2-PP-dolichol alpha-1,3-mannosyltransferase (EC 2.4.1.132); GDP-Man:Man2GlcNAc2-PP-dolichol alpha-1,6-mannosyltransferase (EC 2.4.1.257). Genes: J3JWJ7
  a beta-D-Man-(1->4)-beta-D-GlcNAc-(1->4)-alpha-D-GlcNAc-diphospho-di-trans,poly-cis-dolichol + GDP-alpha-D-mannose = an alpha-D-Man-(1->3)-beta-D-Man-(1->4)-beta-D-GlcNAc-(1->4)-alpha-D-GlcNAc-diphospho-di-trans,poly-cis-dolichol + GDP + H(+) [RHEA:29515]
  an alpha-D-Man-(1->3)-beta-D-Man-(1->4)-beta-D-GlcNAc-(1->4)-alpha-D-GlcNAc-diphospho-di-trans,poly-cis-dolichol + GDP-alpha-D-mannose = an alpha-D-Man-(1->3)-[alpha-D-Man-(1->6)]-beta-D-Man-(1->4)-beta-D-GlcNAc-(1->4)-alpha-D-GlcNAc-diphospho-di-trans,poly-cis-dolichol + GDP + H(+) [RHEA:29519]
Member: GDP-Man:Man3GlcNAc2-PP-dolichol alpha-1,2-mannosyltransferase (EC 2.4.1.131). Genes: J3JU71
  an alpha-D-Man-(1->3)-[alpha-D-Man-(1->6)]-beta-D-Man-(1->4)-beta-D-GlcNAc-(1->4)-alpha-D-GlcNAc-diphospho-di-trans,poly-cis-dolichol + 2 GDP-alpha-D-mannose = an alpha-D-Man-(1->2)-alpha-D-Man-(1->2)-alpha-D-Man-(1->3)-[alpha-D-Man-(1->6)]-beta-D-Man-(1->4)-beta-D-GlcNAc-(1->4)-alpha-D-GlcNAc-diphospho-di-trans,poly-cis-dolichol + 2 GDP + 2 H(+) [RHEA:29523]
Member: ditrans,polycis-polyprenyl diphosphate synthase [(2E,6E)-farnesyl diphosphate specific] (EC 2.5.1.87). Genes: J3JW60
  n isopentenyl diphosphate + (2E,6E)-farnesyl diphosphate = a di-trans,poly-cis-polyprenyl diphosphate + n diphosphate [RHEA:53008]
Member: dolichyl-phosphate-mannose--protein mannosyltransferase (EC 2.4.1.109). Genes: J3JUS3
  a di-trans,poly-cis-dolichyl beta-D-mannosyl phosphate + L-threonyl-[protein] = 3-O-(alpha-D-mannosyl)-L-threonyl-[protein] + a di-trans,poly-cis-dolichyl phosphate + H(+) [RHEA:53396]
  a di-trans,poly-cis-dolichyl beta-D-mannosyl phosphate + L-seryl-[protein] = 3-O-(alpha-D-mannosyl)-L-seryl-[protein] + a di-trans,poly-cis-dolichyl phosphate + H(+) [RHEA:17377]
Other members. Genes: J3JTR8, J3JV31, J3JVY2, J3JX77, J3JYN1, J3JYQ4
